Galactose metabolism in Flavobacterium saccharophilum DSM 1811
Subsystem of EMBL GEMs Flavobacterium saccharophilum DSM 1811, a genome-scale metabolic model of Flavobacterium saccharophilum DSM 1811. It holds 4 reactions and 3 genes.
The model file names no subsystems; reactions are grouped by the subsystem or pathway that their identifiers have in BiGG, VMH, KEGG or MetaCyc, so a group may be only a fragment of its pathway.

1. Galactose 1 phosphate uridylyltransferase, EC 2.7.7.64
   Alpha-D-Galactose 1-phosphate + H+ + UTP ⇌ Diphosphate + UDPgalactose  (cytosol)
   Genes: WP_072970106.1

2. Raffinose galactohydrolase, EC 3.2.1.22
   H2O + Raffinose → D-Galactose + Sucrose  (cytosol)
   Genes: WP_072976156.1

3. Beta-glucuronidase (tryptophanyl)
   H2O + Tryptophanyl-beta-D-glucuronide → D-Glucuronate + H+ + L-Tryptophan  (cytosol)
   Genes: WP_072973760.1

4. Glucuronosyltransferase (tryptophanyl)
   L-Tryptophan + UDP-D-glucuronate ⇌ UDP + Tryptophanyl-beta-D-glucuronide  (cytosol)